PpGpp biosynthesis in Rudaeicoccus suwonensis

Class: Purine metabolism. Proteins placed by automatic annotation (unreviewed entries).

Sub-pathway: ppGpp from GTP
Step 1 of 2: GTP diphosphokinase (EC 2.7.6.5). Genes: BKA23_1699 (A0A561EBB3)
  GTP + ATP = guanosine 3'-diphosphate 5'-triphosphate + AMP [RHEA:22088]
